Regulon: SapurV1A.0746s0010 targets
Species: Salix purpurea
Database: PlantRegMap
Method: promoter motif matches that lie in conserved elements or pass the FunTFBS conservation filter

Targets with a functional binding site (FunTFBS) (31):
SapurV1A.0321s0070, SapurV1A.0727s0010, SapurV1A.0959s0020, SapurV1A.0976s0190, SapurV1A.0028s0480, SapurV1A.1411s0030, SapurV1A.0304s0100, SapurV1A.0477s0240, SapurV1A.0294s0220, SapurV1A.0926s0030, SapurV1A.0543s0160, SapurV1A.0035s0400, SapurV1A.0702s0010, SapurV1A.3763s0010, SapurV1A.0968s0040, SapurV1A.0716s0010, SapurV1A.0477s0310, SapurV1A.0032s0620, SapurV1A.0781s0100, SapurV1A.0039s0530, SapurV1A.1286s0070, SapurV1A.0572s0020, SapurV1A.0382s0040, SapurV1A.0867s0060, SapurV1A.4646s0010,
SapurV1A.0061s0720, SapurV1A.2021s0010, SapurV1A.0308s0280, SapurV1A.0041s0700, SapurV1A.0264s0360, SapurV1A.0222s0420

Targets with a motif in a conserved element (114):
SapurV1A.0001s0660, SapurV1A.0002s0660, SapurV1A.0006s1020, SapurV1A.0008s0230, SapurV1A.0012s0710, SapurV1A.0012s0740, SapurV1A.0013s0360, SapurV1A.0021s0130, SapurV1A.0028s0140, SapurV1A.0032s0580, SapurV1A.0041s0490, SapurV1A.0049s0370, SapurV1A.0050s0660, SapurV1A.0051s0140, SapurV1A.0057s0510, SapurV1A.0058s0300, SapurV1A.0062s0370, SapurV1A.0063s0610, SapurV1A.0065s0360, SapurV1A.0071s0640, SapurV1A.0075s0020, SapurV1A.0075s0060, SapurV1A.0079s0150, SapurV1A.0080s0280, SapurV1A.0088s0080,
SapurV1A.0094s0460, SapurV1A.0096s0170, SapurV1A.0104s0070, SapurV1A.0110s0170, SapurV1A.0116s0100, SapurV1A.0118s0330, SapurV1A.0126s0320, SapurV1A.0140s0200, SapurV1A.0141s0250, SapurV1A.0147s0490, SapurV1A.0150s0330, SapurV1A.0196s0130, SapurV1A.0215s0130, SapurV1A.0218s0430, SapurV1A.0222s0130, SapurV1A.0222s0350, SapurV1A.0223s0240, SapurV1A.0223s0320, SapurV1A.0223s0360, SapurV1A.0226s0320, SapurV1A.0255s0090, SapurV1A.0263s0310, SapurV1A.0270s0250, SapurV1A.0274s0070, SapurV1A.0290s0060,
SapurV1A.0308s0080, SapurV1A.0319s0120, SapurV1A.0367s0070, SapurV1A.0382s0300, SapurV1A.0400s0050, SapurV1A.0431s0100, SapurV1A.0433s0060, SapurV1A.0451s0040, SapurV1A.0476s0120, SapurV1A.0488s0100, SapurV1A.0493s0160, SapurV1A.0505s0060, SapurV1A.0508s0160, SapurV1A.0510s0160, SapurV1A.0539s0250, SapurV1A.0561s0220, SapurV1A.0570s0070, SapurV1A.0574s0170, SapurV1A.0620s0100, SapurV1A.0673s0120, SapurV1A.0709s0070, SapurV1A.0735s0020, SapurV1A.0756s0010, SapurV1A.0778s0040, SapurV1A.0817s0080,
SapurV1A.0852s0050, SapurV1A.0853s0080, SapurV1A.0889s0040, SapurV1A.0938s0060, SapurV1A.0978s0130, SapurV1A.0985s0170, SapurV1A.1011s0040, SapurV1A.1029s0050, SapurV1A.1057s0030, SapurV1A.1060s0100, SapurV1A.1215s0030, SapurV1A.1233s0100, SapurV1A.1262s0040, SapurV1A.1319s0010, SapurV1A.1361s0020, SapurV1A.1361s0080, SapurV1A.1422s0050, SapurV1A.1422s0080, SapurV1A.1444s0030, SapurV1A.1496s0030, SapurV1A.1545s0070, SapurV1A.1569s0020, SapurV1A.1610s0090, SapurV1A.1728s0030, SapurV1A.1758s0030,
SapurV1A.1794s0010, SapurV1A.1828s0030, SapurV1A.1875s0010, SapurV1A.2009s0030, SapurV1A.2283s0010, SapurV1A.2554s0020, SapurV1A.2554s0030, SapurV1A.2631s0030, SapurV1A.2772s0010, SapurV1A.2900s0020, SapurV1A.3101s0030, SapurV1A.3132s0010, SapurV1A.3403s0010, SapurV1A.3447s0010
